Thymidylate biosynthesis in Profundibacter amoris BAR1

Genome GCF_003544895.1 (Alphaproteobacteria); 4 of 7 orthologous groups present.

- Dcd, dCTP deaminase (COG0717; EC 3.5.4.13): BAR1_RS09575 (WP_118942813.1, 364 aa)
- Dut, dUTP pyrophosphatase (dUTPase) (COG0756; EC 3.6.1.23): BAR1_RS14935 (WP_118943765.1, 169 aa)
- ThyX, Thymidylate synthase, FAD-dependent (COG1351; EC 2.1.1.148): BAR1_RS11805 (WP_118943199.1, 302 aa)
- Tmk, Thymidylate kinase (COG0125; EC 2.7.4.9): BAR1_RS12530 (WP_118943327.1, 207 aa)
Not found in this genome: NrdD (COG1328), Dut2 (COG4508), ThyA (COG0207)
